A KEGG organism pathway
Organism: Bdellovibrio sp. qaytius (Prokaryotes > Bacteria > Bdellovibrionota > Bdellovibrio)
The steps and any description are KEGG's general ones. This genome's genes are matched to them by orthology.

## Reaction sequence 1
1) Glycerone phosphate <=> D-Glyceraldehyde 3-phosphate. D-Glyceraldehyde 3-phosphate <=> Glycerone phosphate (R01015, EC 5.3.1.1). Catalysed by triosephosphate isomerase (TIM): CIK05_03925.
2) D-Glyceraldehyde 3-phosphate <=> 3-Phospho-D-glyceroyl phosphate. D-Glyceraldehyde 3-phosphate + Orthophosphate + NAD+ <=> 3-Phospho-D-glyceroyl phosphate + NADH + H+ (R01061, EC 1.2.1.12). Catalysed by glyceraldehyde 3-phosphate dehydrogenase (phosphorylating): gap (CIK05_03915).
3) 3-Phospho-D-glyceroyl phosphate <=> 3-Phospho-D-glycerate. ATP + 3-Phospho-D-glycerate <=> ADP + 3-Phospho-D-glyceroyl phosphate (R01512, EC 2.7.2.3). Catalysed by phosphoglycerate kinase: pgk (CIK05_03920).
4) 3-Phospho-D-glycerate <=> 2-Phospho-D-glycerate. 2-Phospho-D-glycerate <=> 3-Phospho-D-glycerate (R01518, EC 5.4.2.11). Catalysed by 2,3-bisphosphoglycerate-dependent phosphoglycerate mutase: CIK05_04855; 2,3-bisphosphoglycerate-dependent phosphoglycerate mutase: CIK05_03545.
5) 2-Phospho-D-glycerate <=> Phosphoenolpyruvate. 2-Phospho-D-glycerate <=> Phosphoenolpyruvate + H2O (R00658, EC 4.2.1.11). Catalysed by enolase 1/2/3: CIK05_13095.
6) Phosphoenolpyruvate => Pyruvate. ATP + Pyruvate <=> ADP + Phosphoenolpyruvate (R00200, EC 2.7.1.40). Catalysed by pyruvate kinase: pyk (CIK05_08740).

## Reaction sequence 2
1) Pyruvate + Thiamin diphosphate => 2-(alpha-Hydroxyethyl)thiamine diphosphate. Pyruvate + Thiamin diphosphate <=> 2-(alpha-Hydroxyethyl)thiamine diphosphate + CO2 (R00014, EC 1.2.4.1). Catalysed by pyruvate dehydrogenase E1 component: CIK05_14410.
2) 2-(alpha-Hydroxyethyl)thiamine diphosphate + Enzyme N6-(lipoyl)lysine <=> [Dihydrolipoyllysine-residue acetyltransferase] S-acetyldihydrolipoyllysine + Thiamin diphosphate (R03270, EC 1.2.4.1). Catalysed by pyruvate dehydrogenase E1 component: CIK05_14410.
3) [Dihydrolipoyllysine-residue acetyltransferase] S-acetyldihydrolipoyllysine <=> Acetyl-CoA + Enzyme N6-(dihydrolipoyl)lysine. Acetyl-CoA + Enzyme N6-(dihydrolipoyl)lysine <=> CoA + [Dihydrolipoyllysine-residue acetyltransferase] S-acetyldihydrolipoyllysine (R02569, EC 2.3.1.12). Catalysed by pyruvate dehydrogenase E2 component (dihydrolipoyllysine-residue acetyltransferase): CIK05_13195.
- Alternative to steps 1-3: Pyruvate => Acetyl-CoA. Pyruvate + CoA + NAD+ <=> Acetyl-CoA + CO2 + NADH + H+ (R00209, EC 1.2.1.104). Catalysed by pyruvate dehydrogenase E1 component: CIK05_14410; dihydrolipoyl dehydrogenase: lpdA (CIK05_04840), lpdA (CIK05_13205); pyruvate dehydrogenase E2 component (dihydrolipoyllysine-residue acetyltransferase): CIK05_13195.
4) Enzyme N6-(dihydrolipoyl)lysine <=> Enzyme N6-(lipoyl)lysine. Enzyme N6-(dihydrolipoyl)lysine + NAD+ <=> Enzyme N6-(lipoyl)lysine + NADH + H+ (R07618, EC 1.8.1.4). Catalysed by dihydrolipoyl dehydrogenase: lpdA.

## Reaction sequence 3 (genes listed for only part of it)
1) alpha-D-Glucose => alpha-D-Glucose 6-phosphate. Reaction R01786 or R02189 or R09085. No gene is listed for this step.
2) alpha-D-Glucose 6-phosphate <=> D-Fructose 6-phosphate (R13199, EC 5.3.1.9). Catalysed by glucose-6-phosphate isomerase: CIK05_07080.
3) D-Fructose 6-phosphate => D-Fructose 1,6-bisphosphate. ATP + D-Fructose 6-phosphate <=> ADP + D-Fructose 1,6-bisphosphate (R00756, EC 2.7.1.11). Catalysed by 6-phosphofructokinase 1: pfkA (CIK05_13945).
4) D-Fructose 1,6-bisphosphate <=> Glycerone phosphate + D-Glyceraldehyde 3-phosphate (R01068, EC 4.1.2.13). Catalysed by fructose-bisphosphate aldolase, class I: CIK05_09985.
5) Glycerone phosphate <=> D-Glyceraldehyde 3-phosphate. Reaction R01015 (CIK05_03925), as in step 1 of reaction sequence 1.
6) D-Glyceraldehyde 3-phosphate <=> 3-Phospho-D-glyceroyl phosphate. Reaction R01061 (gap), as in step 2 of reaction sequence 1.
7) 3-Phospho-D-glyceroyl phosphate <=> 3-Phospho-D-glycerate. Reaction R01512 (pgk), as in step 3 of reaction sequence 1.
8) 3-Phospho-D-glycerate <=> 2-Phospho-D-glycerate. Reaction R01518 (CIK05_04855, CIK05_03545), as in step 4 of reaction sequence 1.
9) 2-Phospho-D-glycerate <=> Phosphoenolpyruvate. Reaction R00658 (CIK05_13095), as in step 5 of reaction sequence 1.
10) Phosphoenolpyruvate => Pyruvate. Reaction R00200 (pyk), as in step 6 of reaction sequence 1.

## Reaction sequence 4 (genes listed for only part of it)
1) Oxaloacetate => Phosphoenolpyruvate. GTP + Oxaloacetate <=> GDP + Phosphoenolpyruvate + CO2 (R00431, EC 4.1.1.32). Catalysed by phosphoenolpyruvate carboxykinase (GTP): CIK05_04335. Alternatively: ITP + Oxaloacetate <=> IDP + Phosphoenolpyruvate + CO2 (R00726, EC 4.1.1.32). Catalysed by phosphoenolpyruvate carboxykinase (GTP): CIK05_04335.
2) Phosphoenolpyruvate <=> 2-Phospho-D-glycerate. Reaction R00658 (CIK05_13095), as in step 5 of reaction sequence 1.
3) 2-Phospho-D-glycerate <=> 3-Phospho-D-glycerate. Reaction R01518 (CIK05_04855, CIK05_03545), as in step 4 of reaction sequence 1.
4) 3-Phospho-D-glycerate <=> 3-Phospho-D-glyceroyl phosphate. Reaction R01512 (pgk), as in step 3 of reaction sequence 1.
5) 3-Phospho-D-glyceroyl phosphate <=> D-Glyceraldehyde 3-phosphate. Reaction R01061 (gap), as in step 2 of reaction sequence 1.
6) D-Glyceraldehyde 3-phosphate <=> Glycerone phosphate. Reaction R01015 (CIK05_03925), as in step 1 of reaction sequence 1.
7) Glycerone phosphate + D-Glyceraldehyde 3-phosphate <=> D-Fructose 1,6-bisphosphate. Reaction R01068 (CIK05_09985), as in step 4 of reaction sequence 3.
8) D-Fructose 1,6-bisphosphate => D-Fructose 6-phosphate. Reaction R00762. No gene is listed for this step.

## Further reactions
- alpha-D-Glucose 6-phosphate <=> beta-D-Glucose 6-phosphate (R02739, EC 5.3.1.9). Catalysed by glucose-6-phosphate isomerase: CIK05_07080.
- alpha-D-Glucose 6-phosphate <=> beta-D-Fructose 6-phosphate (R02740, EC 5.3.1.9). Catalysed by glucose-6-phosphate isomerase: CIK05_07080.
- Pyruvate <=> Phosphoenolpyruvate. ATP + Pyruvate + Orthophosphate <=> AMP + Phosphoenolpyruvate + Diphosphate (R00206, EC 2.7.9.1). Catalysed by pyruvate, orthophosphate dikinase: CIK05_04905.
- Acetate => Acetyl-CoA. ATP + Acetate + CoA <=> AMP + Diphosphate + Acetyl-CoA (R00235, EC 6.2.1.1). Catalysed by acetyl-CoA synthetase: acs (CIK05_13885).
- Acetaldehyde <=> Acetate. Acetaldehyde + NAD+ + H2O <=> Acetate + NADH + H+ (R00710, EC 1.2.1.3). Catalysed by aldehyde dehydrogenase (NAD+): CIK05_08560.
- Ethanol <=> Acetaldehyde. Ethanol + NADP+ <=> Acetaldehyde + NADPH + H+ (R00746, EC 1.1.1.2). Catalysed by alcohol dehydrogenase (NADP+): CIK05_12785.
- D-Glucose 1-phosphate <=> alpha-D-Glucose 6-phosphate (R00959, EC 5.4.2.2). Catalysed by phosphomannomutase / phosphoglucomutase: CIK05_00055.

The pathway described above: Glycolysis / Gluconeogenesis - Bdellovibrio sp. qaytius
KEGG pathway bdq00010
Class: Metabolism > Carbohydrate metabolism

## Modules complete in this genome
- Glycolysis, core module involving three-carbon compounds (M00002)
- Pyruvate oxidation, pyruvate => acetyl-CoA (M00307)
